Organism: Glaciimonas soli. Proteins placed by automatic annotation (unreviewed entries).

Member: cytochrome-c oxidase (EC 7.1.1.9). Genes: ctaD (GEV47_06915, A0A843YKP5), ctaD (GEV47_14930, A0A843YS63)
  4 Fe(II)-[cytochrome c] + O2 + 8 H(+)(in) = 4 Fe(III)-[cytochrome c] + 2 H2O + 4 H(+)(out) [RHEA:11436]

Pathway: oxidative phosphorylation (energy metabolism) in Glaciimonas soli.
